Organism: Penicillium steckii. Proteins placed by automatic annotation (unreviewed entries).

Other members. Genes: PENSTE_c003G03312 (A0A1V6TQY7), PENSTE_c001G03755 (A0A1V6U1L1)

Pathway: selenocysteinyl-tRNA(Sec) biosynthesis (aminoacyl-trna biosynthesis) in Penicillium steckii.
